microRNA family: miR-433 (seed UCAUGAU)
Species: Canis lupus familiaris
Database: TargetScanHuman 8.0
Description: Members: cfa-miR-433 AUCAUGAUGGGCUCCUCGGUGU
Method: default predictions from seed matches in 3' UTRs; a lower score predicts stronger repression; sites lie in this species' sequence aligned to the human 3' UTR, and genes are matched by the human symbol

Cumulative weighted context++ score -0.4 or lower (31):
- ARMC1 (armadillo repeat containing 1)
- B4GALT3 (beta-1,4-galactosyltransferase 3)
- C12orf79
- CCDC138 (coiled-coil domain containing 138)
- CCT6A (chaperonin containing TCP1 subunit 6A)
- CDK17 (cyclin dependent kinase 17)
- CLTCL1 (clathrin heavy chain like 1)
- COX18 (cytochrome c oxidase assembly factor COX18)
- EXTL2 (exostosin like glycosyltransferase 2)
- FPR2 (formyl peptide receptor 2)
- GPATCH11 (G-patch domain containing 11)
- IGFBP1 (insulin like growth factor binding protein 1)
- LAMC1 (laminin subunit gamma 1)
- MACROH2A1 (macroH2A.1 histone)
- MAPK8 (mitogen-activated protein kinase 8)
- MBD4 (methyl-CpG binding domain 4, DNA glycosylase)
- MRPL50 (mitochondrial ribosomal protein L50)
- NADK2 (NAD kinase 2, mitochondrial)
- PLN (phospholamban)
- RDX (radixin)
- RP11-644F5.10
- SCOC (short coiled-coil protein)
- STAM (signal transducing adaptor molecule)
- TBC1D19 (TBC1 domain family member 19)
- TFRC (transferrin receptor)
- TIMM21 (translocase of inner mitochondrial membrane 21)
- TLR10 (toll like receptor 10)
- TRIAP1 (TP53 regulated inhibitor of apoptosis 1)
- TTC13 (tetratricopeptide repeat domain 13)
- WDR45B (WD repeat domain 45B)
- XRCC6BP1

Score from -0.4 to -0.2 (77):
HOXC8, SERBP1, ADPGK, SGMS2, GXYLT1, SREK1IP1, DNAJC5, NFYB, C1orf131, HIVEP1, ACTR3, SEMA6A, ZNF317, GEMIN5, MXI1, ST6GALNAC3, MAPK6, C11orf73, GPR137C, CEP135, TMEM33, TNRC6C, BRMS1L, FBXW7, IFT56,
AZI2, PCCB, SNX11, SYNCRIP, CLINT1, CMTR2, TOP1, RPS6KA6, SPATC1, ZNF567, TIA1, GALNT1, ACAP2, TMX3, LYPLA2, TIPRL, PRDM8, C7orf41, SASS6, KPNA5, HOXA1, AP001652.1, YWHAG, FBXO30, TMEM50A,
RAP1A, GATA3, SLC25A46, LYPD6, HBS1L, RALB, ANO5, MAGT1, CRK, FBXO45, HP1BP3, MIER1, TMEM94, CYCS, CAMLG, NUP43, OXCT1, CCAR1, DUSP16, MAP10, FERMT2, SESN3, ZDHHC7, CCDC43, GRB2,
UBXN2A, GAN

Score weaker than -0.2, or not scored (253):
GPR61, TMEM216, EPN2, PRKCB, KLHL14, FAM222B, SBK1, PLEKHH2, EPHA7, C20orf194, CUL4A, TASOR, AIFM1, TEF, ERBB4, PRR14L, GLIS3, CLTC, RAD21, ZNF652, LSM11, RIC1, ENY2, UBE2W, FOXN3,
HIPK2, CSHL1, PAPOLG, PDE3B, UTP25, OXGR1, HNRNPU, KCND3, IQGAP1, SLC25A36, GAREM, STK38, ZC3H6, HNRNPA1, ZNF397, FRMD4B, PAK4, LCOR, HOXA5, ZNF704, TLK2, NMT2, SRA1, UBE2R2, GNPTAB,
MTX3, MCTP1, CCDC180, SAR1A, MN1, SNTG1, TXNDC5, WNK3, RPP14, AZIN1, MINDY2, CLCN6, SRFBP1, DNAJB12, RECQL, COG5, SKP1, FOXO6, KRAS, ELOVL6, HSP90B1, SNX27, NUCLEOLIN, NSL1, MAPK1IP1L,
FBXO22, PPARGC1A, TOGARAM2, STX3, USP44, MFSD6, VKORC1L1, LRRC58, GCLC, UST, CLYBL, PIK3CB, TTLL7, STIL, IPO7, PLAGL2, INTS2, DDX19A, FSD1L, APBB2, ZMIZ1, CHMP5, RSBN1, VPS13B, NUBPL,
RHOBTB3, ROCK1, AHSA2, ZNF639, BRWD1, GTF3C6, STAG1, ABI2, CLCN3, BLMH, CENPP, CBX3, ST8SIA3, CLIP1, RNF24, NOTCH1, HOXA13, STK40, SMAD2, ARL6, CNOT6, SLU7, NSD1, STAU2, FBXO21,
FBXL13, CDK8, FKBP15, UHMK1, ZFP62, BPTF, HINT3, SCO1, STRN, TET3, RSBN1L, SLC25A16, UBE2D2, SMC1A, PPM1A, AC010441.1, RHOBTB2, HIF1A, STYX, SLC35B2, KMT2A, ZNF862, VASH2, EPC2, FBXO48,
GFRA3, CELF1, CREB1, BPNT2, HELZ, HNRNPR, CD3D, SORBS2, NAA30, ERMP1, CREBRF, PRPF38B, IMPACT, TSHR, DPH3, SCAF1, KCNK15, TMEM43, GOSR1, ANKRD12, TGFBR1, ARIH2, CHST11, SNX1, SMG5,
NUP35, TENM1, AP3B1, E2F3, CCDC82, ZDHHC21, UNC13A, SPARC, NUCKS1, ARPC1B, C1orf50, WWC3, HECW2, RPRD1A, FAM76A, WDR41, ZBTB20, INO80, CSH2, STOX2, ST8SIA4, SLC17A5, EYA4, QKI, ILDR2,
TENT4B, IL23R, CDC27, ENPP6, POFUT4, BAMBI, TDRD5, CDAN1, MRRF, ATAD1, PYGO1, FBXL4, CMTM4, ZBED11, SARM1, RAD9A, LEPROTL1, ABCC9, USP14, NAV1, ATP6V0A1, GINM1, DYNC1LI2, HCN1, FAM204A,
U2SURP, GDPD5, OMA1, PTCHD4, RBM12, CHD9, ACTC1, DPY19L4, DENND4C, CIRH1A, CHL1, MEX3A, LIN7A, CEP85L, CRLF3, C18orf25, CPSF2, CACUL1, GABPA, RASSF8, ANKRD52, USP15, TNRC6B, YY1, ERCC8,
MSL2, YTHDF3, RSRC2
